A KEGG organism pathway
Organism: Yamadazyma tenuis (Eukaryotes > Fungi > Ascomycetes > Pichiomycetes)
The steps and any description are KEGG's general ones. This genome's genes are matched to them by orthology.

## Interactions and regulation (reference wiring, genes placed by orthology)
  SEC13/PGA63 binds PSN45_000783 group (PSN45_000783, SEC23, PSN45_003887, SFB3, SEC24) and SAR1.
  ERO1 activates PDI1/PSN45_004884.
  YET3 binds SEC61/SSH1/SBH1.
  NPL4 binds CDC48 and UFD1.

## Genes
  CWH41 (18249441): Processing alpha glucosidase I [K01228; EC 3.2.1.106]
  PNG1 (18248169): peptide-N4-(N-acetyl-beta-glucosaminyl)asparagine amidase [K01456; EC 3.5.1.52]
  SKP1 (18246763): S-phase kinase-associated protein 1 [K03094]
  SUI2 (18250687): translation initiation factor 2 subunit 1 [K03237]
  SSB1 (18245385): heat shock 70kDa protein 1/6/8 [K03283]
  SSA2 (18245743): heat shock 70kDa protein 1/6/8 [K03283]
  SSA3 (18245971): heat shock 70kDa protein 1/6/8 [K03283]
  CDC53 (18249143): cullin 1 [K03347]
  HRT1 (18245613): RING-box protein hrt1 [K03868; EC 2.3.2.32]
  HSP90 (18245492): molecular chaperone HtpG [K04079]
  PSN45_005175 (18249773): ubiquilin [K04523]
  ubc7 (18246694): ubiquitin conjugating enzyme Ubc7\/UbcP3 [K04555; EC 2.3.2.23]
  ROT2 (18249474): glucosidase II [K05546; EC 3.2.1.207]
  UBC4 (18246473): Ubiquitin-conjugating enzyme E2 4 [K06689; EC 2.3.2.23]
  STT3 (18246202): oligosaccharyl transferase stt3 subunit [K07151; EC 2.4.99.18]
  SAR1 (18246909): GTP-binding protein SAR1 [K07953; EC 3.6.5.-]
  PSN45_004119 (18250274): calnexin [K08054]
  IRE1 (90981816): bifunctional endoribonuclease\/protein kinase ire1 [K08852; EC 2.7.11.1, 3.1.26.-]
  SBH1 (18247742): protein transport protein SEC61 subunit beta [K09481]
  LHS1 (18249340): hypoxia up-regulated 1 [K09486]
  YDJ1 (18248417): DnaJ homolog subfamily A member 2 [K09503]
  PSN45_003049 (18248548): DnaJ homolog subfamily A member 2 [K09503]
  XDJ1 (18250768): DnaJ homolog subfamily A member 2 [K09503]
  HLJ1 (18248720): DnaJ homolog subfamily B member 12 [K09518]
  SEC63 (18248903): translocation protein SEC63 [K09540]
  PSN45_000742 (18250452): U-box-domain-containing protein [K09561; EC 2.3.2.27]
  FES1 (18247330): hsp70-interacting protein [K09562]
  PDI1 (18246850): protein disulfide-isomerase A1 [K09580; EC 5.3.4.1]
  PSN45_004884 (90982266): thioredoxin superfamily protein [K09584; EC 5.3.4.1]
  PSN45_001995 (18248243): lectin, mannose-binding 2 [K10082]
  UFD2 (18249965): Ubiquitin conjugation factor E4 [K10597; EC 2.3.2.27]
  PSN45_000623 (18249093): RING-type E3 ubiquitin transferase [K10661; EC 2.3.2.27]
  RAD23 (18250049): UV excision repair protein RAD23 [K10839]
  SEC61 (18248782): protein transport protein SEC61 subunit alpha [K10956]
  SSH1 (18248828): protein transport protein SEC61 subunit alpha [K10956]
  ERO1 (18247610): ERO1-like protein beta [K10976; EC 1.8.4.-]
  KRE5 (18249370): UDP-glucose:glycoprotein glucosyltransferase [K11718; EC 2.4.1.-]
  SEC62 (18248258): translocation protein SEC62 [K12275]
  OST1 (18247255): dolichyl-diphosphooligosaccharide---protein glycosyltransferase subunit 1 (ribophorin I) [K12666]
  PSN45_003104 (18246741): dolichyl-diphosphooligosaccharide---protein glycosyltransferase subunit 2 (ribophorin II) [K12667]
  OST3 (18246793): oligosaccharyl transferase subunit ost3/OST6 [K12669]
  OST6 (18247689): ER oligosaccharyltransferase complex subunit [K12669]
  WBP1 (18247615): dolichyl-diphosphooligosaccharide---protein glycosyltransferase subunit DDOST/WBP1 [K12670]
  CDC48 (18245825): transitional endoplasmic reticulum ATPase [K13525]
  OTU1 (18248443): ubiquitin thioesterase OTU1 [K13719; EC 3.1.2.-]
  PSN45_001233 (18248088): Derlin-2/3 [K13989]
  SCJ1 (90981997): DnaJ-related protein SCJ1 [K14002]
  SEC13 (18250188): protein transport protein SEC13 [K14004]
  PGA63 (90982133): protein transport protein SEC31 [K14005]
  PSN45_000783 (18245952): protein transport protein SEC23 [K14006]
  SEC23 (18250640): protein transport protein SEC23 [K14006]
  PSN45_003887 (18250738): protein transport protein SEC23 [K14006]
  SFB3 (18246164): protein transport protein SEC24 [K14007]
  SEC24 (18250368): protein transport protein SEC24 [K14007]
  YET3 (18250619): B-cell receptor-associated protein 31 [K14009]
  NPL4 (18246677): nuclear protein localization protein 4 [K14015]
  UFD1 (18245377): ubiquitin fusion degradation protein 1 [K14016]
  DOA1 (18246071): phospholipase A-2-activating protein [K14018]
  CUE1 (18247547): coupling of ubiquitin conjugation to ER degradation protein 1 [K14022]
  HRD3 (18250395): ERAD-associated E3 ubiquitin-protein ligase component HRD3 [K14023]
  MNS1 (18246214): mannosyl-oligosaccharide alpha-1,2-mannosidase [K23741; EC 3.2.1.209]

This pathway is Protein processing in endoplasmic reticulum - Yamadazyma tenuis.
KEGG pathway cten04141
Class: Genetic Information Processing > Folding, sorting and degradation
